Organism: Malus domestica
Source: MapMan bin assignment (PLAZA 5.0)

Genes assigned to this bin (2):
- MD15G1029900
- MD08G1033300

MapMan bin: Protein homeostasis > ubiquitin-proteasome system > ubiquitin-fold protein deconjugation > RUB deconjugation > COP9 signalosome complex > component CSN4
Identifier: 19.2.3.3.1.4
Parent bin: Protein homeostasis > ubiquitin-proteasome system > ubiquitin-fold protein deconjugation > RUB deconjugation > COP9 signalosome complex
